One subsystem of EMBL GEMs Robbsia andropogonis ICMP2807, a genome-scale metabolic model of Robbsia andropogonis ICMP2807: 3 reactions and 4 genes.
The model file names no subsystems; reactions are grouped by the subsystem or pathway that their identifiers have in BiGG, VMH, KEGG or MetaCyc, so a group may be only a fragment of its pathway.

reaction | equation | compartment | EC | gene rule | PMID
Choline dehydrogenase | Choline + NAD+ => Betaine aldehyde + H+ + NADH | cytosol | 1.1.1.1 | HWX86_RS24695 [WP_024905646_1] or WP_046153679.1 | -
D amino acid oxidase | D-Alanine + H2O + O2 => Hydrogen peroxide + Ammonium + Pyruvate | cytosol | 1.4.3.3 | HWX86_RS08970 [WP_024904337_1] | -
G glutamyltransferase | L-Alanine + Reduced glutathione => Cys-Gly + 5 L Glutamyl L alanine | cytosol | 2.3.2.2 | ggt [WP_081765095_1] | -

Genes: HWX86_RS24695, WP_046153679.1, HWX86_RS08970, ggt

Subsystem: Other Amino Acid Metabolism